Biotin biosynthesis in Metabacillus sediminilitoris DSL-17

Genome GCF_009720625.1 (Bacilli); 8 of 8 orthologous groups present.

- UbiE, Ubiquinone/menaquinone biosynthesis C-methylase UbiE/MenG (COG2226): GMB29_RS05170 (WP_136355104.1, 224 aa), GMB29_RS05245 (WP_136355074.1, 222 aa), GMB29_RS07610 (WP_136357697.1, 235 aa), GMB29_RS08765 (WP_136351650.1, 230 aa), GMB29_RS15855 (WP_168733957.1, 235 aa), GMB29_RS16575 (WP_136351087.1, 238 aa), GMB29_RS23600 (WP_136352479.1, 260 aa), GMB29_RS24290 (WP_136352368.1, 251 aa)
- CypX, Cytochrome P450 (COG2124; EC 1.14.14.46): GMB29_RS12010 (WP_136358732.1, 402 aa), GMB29_RS12480 (WP_136354012.1, 419 aa)
  a C2-C8-saturated long-chain fatty acyl-[ACP] + 2 reduced [flavodoxin] + 3 O2 = 6-carboxyhexanoyl-[ACP] + a fatty aldehyde + 2 oxidized [flavodoxin] + 3 H2O + 3 H(+)
- BioW, Pimeloyl-CoA synthetase (COG1424; EC 6.2.1.14): GMB29_RS11985 (WP_136358725.1, 264 aa)
  heptanedioate + ATP + CoA = 6-carboxyhexanoyl-CoA + AMP + diphosphate
- BioF, 7-keto-8-aminopelargonate synthetase (COG0156; EC 2.3.1.47): GMB29_RS10560 (WP_136357050.1, 396 aa), GMB29_RS11995 (WP_136358729.1, 390 aa)
  6-carboxyhexanoyl-[ACP] + L-alanine + H(+) = (8S)-8-amino-7-oxononanoate + holo-[ACP] + CO2
- BioA, Adenosylmethionine-8-amino-7-oxononanoate aminotransferase (COG0161; EC 2.6.1.62): GMB29_RS05680 (WP_136354926.1, 459 aa), GMB29_RS08235 (WP_136351755.1, 445 aa), GMB29_RS08255 (WP_136351752.1, 439 aa), GMB29_RS11990 (WP_136358727.1, 452 aa)
  (8S)-8-amino-7-oxononanoate + S-adenosyl-L-methionine = S-adenosyl-4-methylsulfanyl-2-oxobutanoate + (7R,8S)-7,8-diammoniononanoate
- BioD, Dethiobiotin synthetase (COG0132; EC 6.3.3.3): GMB29_RS12000 (WP_136358764.1, 233 aa)
  (7R,8S)-7,8-diammoniononanoate + CO2 + ATP = (4R,5S)-dethiobiotin + ADP + phosphate + 3 H(+)
- BioB, Biotin synthase (COG0502; EC 2.8.1.6): GMB29_RS12005 (WP_136358730.1, 335 aa)
  (4R,5S)-dethiobiotin + (sulfur carrier)-SH + 2 reduced [2Fe-2S]-[ferredoxin] + 2 S-adenosyl-L-methionine = (sulfur carrier)-H + biotin + 2 5'-deoxyadenosine + 2 L-methionine + 2 oxidized [2Fe-2S]-[ferredoxin]
- BirA2, Biotin-protein ligase (COG0340; EC 6.3.4.15): GMB29_RS16425 (WP_136351058.1, 326 aa)
  biotin + L-lysyl-[protein] + ATP = N(6)-biotinyl-L-lysyl-[protein] + AMP + diphosphate + H(+)
